# epidermal growth factor/neuregulin signaling pathway

Organism: Pan paniscus
Source: Rat Genome Database Pathway Ontology annotations
Evidence codes: ISO sequence orthology

Members of the EGF/neuregulin superfamily are important regulators of tissue development and repair. A characteristic feature is the presence of the EGF module, a 36-40 amino acid sequence with a disulfide-bonded three-loop structure necessary for receptor binding.

Genes annotated directly (31):
- PDK1 (pyruvate dehydrogenase kinase 1): ISO PMID:15007074
- GRB2 (growth factor receptor bound protein 2): ISO from PID; ISO PMID:16829981
- ERBB3 (erb-b2 receptor tyrosine kinase 3): ISO from PID; ISO PMID:14711829; ISO PMID:15007074; 1 more
- GPER1 (G protein-coupled estrogen receptor 1): ISO PMID:20445128
- SOS1 (SOS Ras/Rac guanine nucleotide exchange factor 1): ISO from PID; ISO PMID:16829981; ISO PMID:8577724
- EPGN (epithelial mitogen): ISO PMID:15982853
- CBL (Cbl proto-oncogene): ISO PMID:16829981
- ERBB2 (erb-b2 receptor tyrosine kinase 2): ISO from PID; ISO PMID:15982853
- EGF (epidermal growth factor): ISO from PID; ISO PMID:15982853; ISO PMID:2260661
- BTC (betacellulin): ISO from PID; ISO PMID:11564606; ISO PMID:15982853
- SHC1 (SHC adaptor protein 1): ISO PMID:16829981
- ADAM10 (ADAM metallopeptidase domain 10): ISO PMID:15688065
- NRG1 (neuregulin 1): ISO PMID:18519747
- AREG (amphiregulin): ISO from PID; ISO PMID:15509566; ISO PMID:15982853
- NRG2 (neuregulin 2): ISO from PID; ISO PMID:18519747; ISO PMID:9348101
- HBEGF (heparin binding EGF like growth factor): ISO from PID; ISO PMID:15486316; ISO PMID:15982853
- ADAM17 (ADAM metallopeptidase domain 17): ISO PMID:15688065
- NRG4 (neuregulin 4): ISO from PID; ISO PMID:18519747
- PTPRJ (protein tyrosine phosphatase receptor type J): ISO PMID:16829981
- EGFR (epidermal growth factor receptor): ISO from PID; ISO PMID:15486316; ISO PMID:15982853
- PIK3R1 (phosphoinositide-3-kinase regulatory subunit 1): ISO from PID; ISO PMID:16829981
- TGFA (transforming growth factor alpha): ISO from PID; ISO PMID:15982853
- SOS2 (SOS Ras/Rho guanine nucleotide exchange factor 2): ISO PMID:16829981
- PRKCZ (protein kinase C zeta): ISO PMID:15007074
- ADAM9 (ADAM metallopeptidase domain 9): ISO PMID:15688065
- ADAM19 (ADAM metallopeptidase domain 19): ISO PMID:15688065
- NRG3 (neuregulin 3): ISO from PID; ISO PMID:18519747
- ERBB4 (erb-b2 receptor tyrosine kinase 4): ISO PMID:18519747
- EREG (epiregulin): ISO from PID; ISO PMID:15982853
- SRC (SRC proto-oncogene, non-receptor tyrosine kinase): ISO from PID; ISO PMID:15856020
- ADAM12 (ADAM metallopeptidase domain 12): ISO PMID:15688065

Genes annotated directly: ISO from PID (27):
- NRAS (NRAS proto-oncogene, GTPase)
- PTPN1 (protein tyrosine phosphatase non-receptor type 1)
- HRAS (HRas proto-oncogene, GTPase)
- PAK1 (p21 (RAC1) activated kinase 1)
- PTPN6 (protein tyrosine phosphatase non-receptor type 6)
- MAPK3 (mitogen-activated protein kinase 3)
- GSN (gelsolin)
- HSP90AA1 (heat shock protein 90 alpha family class A member 1)
- WASL (WASP like actin nucleation promoting factor)
- PIK3R2 (phosphoinositide-3-kinase regulatory subunit 2)
- PIK3CD (phosphatidylinositol-4,5-bisphosphate 3-kinase catalytic subunit delta)
- MAPK1 (mitogen-activated protein kinase 1)
- RASA1 (RAS p21 protein activator 1)
- PIK3CB (phosphatidylinositol-4,5-bisphosphate 3-kinase catalytic subunit beta)
- PTPN11 (protein tyrosine phosphatase non-receptor type 11)
- GNAI3 (G protein subunit alpha i3)
- STAT1 (signal transducer and activator of transcription 1)
- GAB1 (GRB2 associated binding protein 1)
- PIK3CA (phosphatidylinositol-4,5-bisphosphate 3-kinase catalytic subunit alpha)
- NCK1 (NCK adaptor protein 1)
- STAT3 (signal transducer and activator of transcription 3)
- TLN1 (talin 1)
- PIP5K1C (phosphatidylinositol-4-phosphate 5-kinase type 1 gamma)
- PLCG1 (phospholipase C gamma 1)
- PIK3R3 (phosphoinositide-3-kinase regulatory subunit 3)
- GNAI1 (G protein subunit alpha i1)
- NCK2 (NCK adaptor protein 2)

Identifier: PW:0000170
Parent terms: is a growth factor signaling pathway
Child terms with annotated genes: altered epidermal growth factor/neuregulin signaling pathway (4)
